7-cyano-7-deazaguanine biosynthesis in Acidiplasma aeolicum

Class: Purine metabolism. Proteins placed by automatic annotation (unreviewed entries).

Member: 7-carboxy-7-deazaguanine synthase (EC 4.3.99.3). Genes: queE (AOG54_01250, A0A0Q0WFJ3)
  6-carboxy-5,6,7,8-tetrahydropterin + H(+) = 7-carboxy-7-carbaguanine + NH4(+) [RHEA:27974]
Member: 7-cyano-7-deazaguanine synthase (EC 6.3.4.20). Genes: queC (AOG54_06050, A0A0Q0XH56)
  7-carboxy-7-carbaguanine + NH4(+) + 2 ATP = 7-cyano-7-carbaguanine + 2 AMP + 2 diphosphate + 2 H(+) [RHEA:27982]
